# Virion - Adenovirus - Camelus bactrianus (Bactrian camel)
KEGG pathway cbai03267
Organism: Camelus bactrianus (Bactrian camel) (Eukaryotes > Animals > Mammals > Artiodactyla)
The steps and any description are KEGG's general ones. This genome's genes are matched to them by orthology.
Class: Genetic Information Processing > Information processing in viruses

Genes:
- CD46 (105075450): membrane cofactor protein [K04007]
- 105078621: membrane cofactor protein-like [K04007]
- 105078622: membrane cofactor protein-like [K04007]
- CD80 (105081591): T-lymphocyte activation antigen CD80 isoform X1 [K05412]
- CD86 (105081617): T-lymphocyte activation antigen CD86 isoform X1 [K05413]
- CXADR (105073034): coxsackievirus and adenovirus receptor [K06788]
